A KEGG organism pathway
Organism: Francisella orientalis Toba 04 (Prokaryotes > Bacteria > other Gammaproteobacteria > Francisella)
Derived from the reference map by orthology, which does not show that the pathway is active here.

Reactions:
  1-Acyl-sn-glycerol 3-phosphate => Phosphatidate. Phosphatidate + CoA <=> 1-Acyl-sn-glycerol 3-phosphate + Acyl-CoA (R02241, EC 2.3.1.51). Catalysed by 1-acyl-sn-glycerol-3-phosphate acyltransferase: OOM_1799, OOM_1800.
  Glycerol => sn-Glycerol 3-phosphate. ATP + Glycerol <=> ADP + sn-Glycerol 3-phosphate (R00847, EC 2.7.1.30). Catalysed by glycerol kinase: OOM_0620.
  Acyl phosphate + sn-Glycerol 3-phosphate => 1-Acyl-sn-glycerol 3-phosphate. Acyl phosphate + sn-Glycerol 3-phosphate <=> 1-Acyl-sn-glycerol 3-phosphate + Orthophosphate (R12241, EC 2.3.1.275). Catalysed by acyl phosphate:glycerol-3-phosphate acyltransferase: OOM_1297.
  Acyl-[acyl-carrier protein] => Acyl phosphate. Acyl-[acyl-carrier protein] + Orthophosphate <=> Acyl phosphate + Acyl-carrier protein (R12240, EC 2.3.1.274). Catalysed by phosphate acyltransferase: OOM_0918.

This pathway is Glycerolipid metabolism - Francisella orientalis Toba 04.
KEGG pathway fna00561
Class: Metabolism > Lipid metabolism
